L-cysteine biosynthesis in Anaerococcus nagyae

Class: Amino-acid biosynthesis. Proteins placed by automatic annotation (unreviewed entries).

Sub-pathway: L-cysteine from L-serine
Step 1 of 2: serine O-acetyltransferase (EC 2.3.1.30). Genes: DXA39_06105 (A0A3E2THR2)
  L-serine + acetyl-CoA = O-acetyl-L-serine + CoA [RHEA:24560]
Step 2 of 2: cysteine synthase (EC 2.5.1.47). Genes: cysK (DXA39_06110, A0A3E2THK3)
  O-acetyl-L-serine + hydrogen sulfide = L-cysteine + acetate [RHEA:14829]
